Tyrosine metabolism in Xanthomonas albilineans (strain GPE PC73 / CFBP 7063)
Subsystem of Path2Models BMID000000140914, a genome-scale metabolic model of Xanthomonas albilineans (strain GPE PC73 / CFBP 7063). It holds 15 reactions and 20 genes.
The model assigns no subsystems; reactions are grouped by the KEGG pathway of their KEGG reaction, so a group may be only a fragment of its pathway. Arrows are two-way because the pipeline did not curate directions.

reaction | equation | compartment | EC | gene rule | PMID
Succinate-semialdehyde:NADP+ oxidoreductase | 2 H(+) + succinate(2-) + NADPH <-> 4-oxobutanoate + H2O + NADP(+) | intracellular | 1.2.1.16, 1.2.1.79 | XALc_1048 or XALc_2089 | -
Succinate-semialdehyde:NAD+ oxidoreductase | 2 H(+) + NADH(2-) + succinate(2-) <-> 4-oxobutanoate + H2O + NAD(+) | intracellular | 1.2.1.16, 1.2.1.24 | XALc_1048 or XALc_2089 | -
3,4-dihydroxyphenylethyleneglycol:NAD+ oxidoreductase | 3,4-dihydroxyphenylethyleneglycol + NAD(+) <-> H(+) + NADH(2-) + 3,4-dihydroxymandelaldehyde | intracellular | 1.1.1.1 | XALc_0862 or XALc_1049 or MetaCyc_GJN1_861_MONOMER or MetaCyc_GJN1_1048_MONOMER | -
3,4-Dihydroxymandelaldehyde:NAD+ oxidoreductase | H(+) + H(+) + NADH(2-) + 3,4-dihydroxymandelate <-> 3,4-dihydroxymandelaldehyde + H2O + NAD(+) | intracellular | 1.2.1.3, 1.2.1.5 | MetaCyc_GJN1_1047_MONOMER | -
3-Methoxy-4-hydroxyphenylglycolaldehyde:NAD+ oxidoreductase | 2 H(+) + NADH(2-) + vanillylmandelate <-> 3-methoxy-4-hydroxyphenylglycolaldehyde + H2O + NAD(+) | intracellular | 1.2.1.3, 1.2.1.5 | MetaCyc_GJN1_1047_MONOMER | -
3,4-Dihydroxyphenylacetaldehyde:NAD+ oxidoreductase | 2 H(+) + NADH(2-) + (3,4-dihydroxyphenyl)acetate <-> 3,4-dihydroxyphenylacetaldehyde + H2O + NAD(+) | intracellular | 1.2.1.29, 1.2.1.3, 1.2.1.5 | MetaCyc_GJN1_1047_MONOMER | -
4-Hydroxyphenylethanol:NAD+ oxidoreductase | H(+) + NADH(2-) + (4-hydroxyphenyl)acetaldehyde <-> 2-(4-hydroxyphenyl)ethanol + NAD(+) | intracellular | 1.1.1.1, 1.1.1.90 | MetaCyc_GJN1_861_MONOMER or MetaCyc_GJN1_1048_MONOMER | -
4-hydroxy-2-oxo-heptandioate succinate semialdehyde-lyase (pyruvate-forming) | 4-oxobutanoate + pyruvate <-> 4-hydroxy-2-ketopimelate | intracellular | 4.1.2.-, 4.1.2.n4 | XALc_0724 | -
4-Maleylacetoacetate cis-trans-isomerase | 4-maleylacetoacetate <-> 4-fumarylacetoacetate(2-) | intracellular | 5.2.1.2 | XALc_2718 or MetaCyc_GJN1_2710_MONOMER | -
4-fumarylacetoacetate fumarylhydrolase | H2O + 4-fumarylacetoacetate(2-) <-> H(+) + acetoacetate + fumarate(2-) | intracellular | 3.7.1.2 | XALc_2719 or MetaCyc_GJN1_2259_MONOMER or MetaCyc_GJN1_2711_MONOMER | -
Homogentisate:oxygen 1,2-oxidoreductase (decyclizing) | H(+) + 4-maleylacetoacetate <-> homogentisate + dioxygen | intracellular | 1.13.11.5 | XALc_2737 or MetaCyc_GJN1_2729_MONOMER | -
4-Hydroxyphenylpyruvate:oxygen oxidoreductase (hydroxylating,decarboxylating) | CO(2) + homogentisate <-> 3-(4-hydroxyphenyl)pyruvate + dioxygen | intracellular | 1.13.11.27 | XALc_2738 or MetaCyc_GJN1_2730_MONOMER | -
L-tyrosine:2-oxoglutarate aminotransferase | 2-oxoglutarate + L-tyrosine zwitterion <-> 3-(4-hydroxyphenyl)pyruvate + L-glutamate | intracellular | 2.6.1.1, 2.6.1.5, 2.6.1.57, 2.6.1.9 | XALc_1255 or XALc_1730 or XALc_0018 | -
L-Tyrosine:oxygen oxidoreductase (deaminating) | H(+) + H2O + dioxygen + L-tyrosine zwitterion <-> H(+) + NH4(+) + 3-(4-hydroxyphenyl)pyruvate + hydrogen peroxide | intracellular | 1.4.3.2 | XALc_0018 or XALc_1255 or XALc_1730 | -
L-tyrosine:pyruvate aminotransferase | pyruvate + L-tyrosine zwitterion <-> 3-(4-hydroxyphenyl)pyruvate + L-alanine zwitterion | intracellular | 2.6.1.58 | XALc_0018 or XALc_1255 or XALc_1730 | -

Genes: XALc_2738, MetaCyc_GJN1_2730_MONOMER, XALc_1048, XALc_2089, XALc_0862, XALc_1049, MetaCyc_GJN1_861_MONOMER, MetaCyc_GJN1_1048_MONOMER, XALc_2718, MetaCyc_GJN1_2710_MONOMER, XALc_2737, MetaCyc_GJN1_2729_MONOMER, XALc_0724, XALc_1255, XALc_1730, XALc_0018, XALc_2719, MetaCyc_GJN1_2259_MONOMER, MetaCyc_GJN1_2711_MONOMER, MetaCyc_GJN1_1047_MONOMER